N-acetylneuraminate degradation in Yersinia thracica

Class: Amino-sugar metabolism. Proteins placed by automatic annotation (unreviewed entries).

Sub-pathway: D-fructose 6-phosphate from N-acetylneuraminate
Step 2 of 5: N-acylmannosamine kinase (EC 2.7.1.60). Genes: nanK (ERS008472_00570, A0A0T9NI23)
  an N-acyl-D-mannosamine + ATP = an N-acyl-D-mannosamine 6-phosphate + ADP + H(+) [RHEA:23832]
Step 3 of 5: N-acylglucosamine-6-phosphate 2-epimerase (EC 5.1.3.9). Genes: nanE (ERS008472_00569, A0A0T9NJI6)
  an N-acyl-D-glucosamine 6-phosphate = an N-acyl-D-mannosamine 6-phosphate [RHEA:23932]
Step 5 of 5: glucosamine-6-phosphate deaminase (EC 3.5.99.6). Genes: nagB (ERS008472_00706, A0A0T9NJM0)
  alpha-D-glucosamine 6-phosphate + H2O = beta-D-fructose 6-phosphate + NH4(+) [RHEA:12172]
